DTDP-L-rhamnose biosynthesis in Mycolicibacterium chlorophenolicum

Class: Carbohydrate biosynthesis. Proteins placed by automatic annotation (unreviewed entries).

Member: dTDP-4-dehydrorhamnose 3,5-epimerase (EC 5.1.3.13). Genes: rmlC (MCHLDSM_04476, A0A0J6VME8)
  dTDP-4-dehydro-6-deoxy-alpha-D-glucose = dTDP-4-dehydro-beta-L-rhamnose [RHEA:16969]
Other members. Genes: rfbC_2 (MCHLDSM_04678, A0A0J6VLP6), rmlD (MCHLDSM_04707, A0A0J6VNY5)
